Biotin biosynthesis in Temperatibacter marinus NBRC 110045

Genome GCF_031598375.1 (Alphaproteobacteria); 7 of 8 orthologous groups present.

- UbiE, Ubiquinone/menaquinone biosynthesis C-methylase UbiE/MenG (COG2226): QGN29_RS05345 (WP_310799656.1, 250 aa), QGN29_RS05820 (WP_310799753.1, 403 aa), QGN29_RS06490 (WP_310799886.1, 204 aa), QGN29_RS07305 (WP_310797196.1, 286 aa), QGN29_RS07545 (WP_310797238.1, 239 aa), QGN29_RS09560 (WP_310797628.1, 351 aa), QGN29_RS10970 (WP_310797904.1, 324 aa)
- CypX, Cytochrome P450 (COG2124; EC 1.14.14.46): QGN29_RS10580 (WP_310797827.1, 477 aa), QGN29_RS14000 (WP_310798497.1, 463 aa)
- BioF, 7-keto-8-aminopelargonate synthetase (COG0156; EC 2.3.1.47): QGN29_RS05460 (WP_310799684.1, 385 aa), QGN29_RS08340 (WP_310797395.1, 396 aa), QGN29_RS10160 (WP_310797745.1, 398 aa), QGN29_RS11745 (WP_310798059.1, 405 aa)
- BioA, Adenosylmethionine-8-amino-7-oxononanoate aminotransferase (COG0161; EC 2.6.1.62): QGN29_RS05470 (WP_310799686.1, 412 aa), QGN29_RS07130 (WP_310800008.1, 447 aa), QGN29_RS11070 (WP_310797924.1, 456 aa), QGN29_RS14095 (WP_310798516.1, 440 aa), QGN29_RS14450 (WP_310798586.1, 465 aa)
- BioD, Dethiobiotin synthetase (COG0132; EC 6.3.3.3): QGN29_RS05455 (WP_310799683.1, 215 aa)
- BioB, Biotin synthase (COG0502; EC 2.8.1.6): QGN29_RS05465 (WP_310799685.1, 342 aa)
- BirA2, Biotin-protein ligase (COG0340; EC 6.3.4.15): QGN29_RS12660 (WP_310798238.1, 259 aa)
Not found in this genome: BioW (COG1424)
